MapMan bin: RNA biosynthesis > DNA-dependent RNA polymerase complexes > RNA polymerase III complex > subunit NRPC3
Species: Oryza sativa Japonica Group
Database: MapMan bin assignment (MapMan store resource 541)
Identifier: 15.1.3.3
Parent bin: RNA biosynthesis > DNA-dependent RNA polymerase complexes > RNA polymerase III complex

Genes assigned to this bin (1):
- LOC4332531 (uncharacterized LOC4332531)
